Organism: Pelagimonas varians. Proteins placed by automatic annotation (unreviewed entries).

Sub-pathway: L-homocysteine from S-adenosyl-L-homocysteine
Step 1 of 1: adenosylhomocysteinase (EC 3.13.2.1). Genes: ahcY (PEV8663_01668, A0A238K923)
  S-adenosyl-L-homocysteine + H2O = L-homocysteine + adenosine [RHEA:21708]

Pathway: L-homocysteine biosynthesis (amino-acid biosynthesis) in Pelagimonas varians.
